Glycerophospholipid metabolism in Gloeothece verrucosa PCC 7822

Class: Membrane lipid metabolism. Proteins placed by automatic annotation (unreviewed entries).

Member: glycerol-3-phosphate dehydrogenase [NAD(P)(+)] (EC 1.1.1.94); glycerol-3-phosphate dehydrogenase (NAD(+)) (EC 1.1.1.8). Genes: gpsA (Cyan7822_4200, E0U8X9)
  sn-glycerol 3-phosphate + NAD(+) = dihydroxyacetone phosphate + NADH + H(+) [RHEA:11092]
  sn-glycerol 3-phosphate + NADP(+) = dihydroxyacetone phosphate + NADPH + H(+) [RHEA:11096]
